A KEGG organism pathway
Organism: Staphylococcus ursi (Prokaryotes > Bacteria > Bacilli > Staphylococcus)
Projected from a reference pathway through KEGG orthologs, so not all of it need apply to this organism.
Only part of this genome's gene assignments is listed here.

Reactions:
2-C-Methyl-D-erythritol 2,4-cyclodiphosphate => 1-Hydroxy-2-methyl-2-butenyl 4-diphosphate. 2-C-Methyl-D-erythritol 2,4-cyclodiphosphate + 2 Reduced ferredoxin <=> 1-Hydroxy-2-methyl-2-butenyl 4-diphosphate + H2O + 2 Oxidized ferredoxin (R08689, EC 1.17.7.1). Catalysed by (E)-4-hydroxy-3-methylbut-2-enyl-diphosphate synthase: ispG (GZH82_07165).
2-C-Methyl-D-erythritol 2,4-cyclodiphosphate => 1-Hydroxy-2-methyl-2-butenyl 4-diphosphate. 1-Hydroxy-2-methyl-2-butenyl 4-diphosphate + H2O + Oxidized flavodoxin <=> 2-C-Methyl-D-erythritol 2,4-cyclodiphosphate + Reduced flavodoxin (R10859, EC 1.17.7.3). Catalysed by (E)-4-hydroxy-3-methylbut-2-enyl-diphosphate synthase: ispG.

The pathway described above: Terpenoid backbone biosynthesis - Staphylococcus ursi
KEGG pathway surs00900
Class: Metabolism > Metabolism of terpenoids and polyketides
